Organism: Atlanticothrix silvestris CENA357. Proteins placed by automatic annotation (unreviewed entries).

Member: 15-cis-phytoene desaturase (EC 1.3.5.5). Genes: pds (I8751_21915, A0A8J7HGY6)
  2 a plastoquinone + 15-cis-phytoene = 9,9',15-tri-cis-zeta-carotene + 2 a plastoquinol [RHEA:30287]
Member: 9,9'-di-cis-zeta-carotene desaturase (EC 1.3.5.6). Genes: zds (I8751_25730, A0A8J7HHK4)
  9,9'-di-cis-zeta-carotene + 2 a quinone = 7,7',9,9'-tetra-cis-lycopene + 2 a quinol [RHEA:30955]

Pathway: lycopene biosynthesis (carotenoid biosynthesis) in Atlanticothrix silvestris CENA357.
